A KEGG organism pathway
Organism: Cupriavidus malaysiensis (Prokaryotes > Bacteria > Betaproteobacteria > Cupriavidus)
Derived from the reference map by orthology, which does not show that the pathway is active here.
Only part of this genome's gene assignments is listed here.

Reaction sequence 1:
1. 5-Phospho-alpha-D-ribose 1-diphosphate + L-Glutamine => 5-Phosphoribosylamine. 5-Phosphoribosylamine + Diphosphate + L-Glutamate <=> L-Glutamine + 5-Phospho-alpha-D-ribose 1-diphosphate + H2O (R01072, EC 2.4.2.14). Catalysed by amidophosphoribosyltransferase: BKK80_15765.
2. 5-Phosphoribosylamine => 5'-Phosphoribosylglycinamide. ATP + 5-Phosphoribosylamine + Glycine <=> ADP + Orthophosphate + 5'-Phosphoribosylglycinamide (R04144, EC 6.3.4.13). Catalysed by phosphoribosylamine---glycine ligase: BKK80_06615.
3. 5'-Phosphoribosylglycinamide => 5'-Phosphoribosyl-N-formylglycinamide. 10-Formyltetrahydrofolate + 5'-Phosphoribosylglycinamide <=> Tetrahydrofolate + 5'-Phosphoribosyl-N-formylglycinamide (R04325, EC 2.1.2.2). Catalysed by phosphoribosylglycinamide formyltransferase 1: BKK80_17630. Alternatively: Formate + ATP + 5'-Phosphoribosylglycinamide <=> ADP + Orthophosphate + 5'-Phosphoribosyl-N-formylglycinamide (R06974, EC 6.3.1.21). Catalysed by phosphoribosylglycinamide formyltransferase 2: BKK80_22940.
4. 5'-Phosphoribosyl-N-formylglycinamide => 2-(Formamido)-N1-(5'-phosphoribosyl)acetamidine. ATP + 5'-Phosphoribosyl-N-formylglycinamide + L-Glutamine + H2O <=> ADP + Orthophosphate + 2-(Formamido)-N1-(5'-phosphoribosyl)acetamidine + L-Glutamate (R04463, EC 6.3.5.3). Catalysed by phosphoribosylformylglycinamidine synthase: BKK80_11620.
5. 2-(Formamido)-N1-(5'-phosphoribosyl)acetamidine => Aminoimidazole ribotide. ATP + 2-(Formamido)-N1-(5'-phosphoribosyl)acetamidine <=> ADP + Orthophosphate + Aminoimidazole ribotide (R04208, EC 6.3.3.1). Catalysed by phosphoribosylformylglycinamidine cyclo-ligase: BKK80_17785.
6. Aminoimidazole ribotide => 5-Carboxyamino-1-(5-phospho-D-ribosyl)imidazole. ATP + Aminoimidazole ribotide + HCO3- <=> ADP + Orthophosphate + 5-Carboxyamino-1-(5-phospho-D-ribosyl)imidazole (R07404, EC 6.3.4.18). Catalysed by 5-(carboxyamino)imidazole ribonucleotide synthase: BKK80_04800.
7. 5-Carboxyamino-1-(5-phospho-D-ribosyl)imidazole <=> 1-(5-Phospho-D-ribosyl)-5-amino-4-imidazolecarboxylate (R07405, EC 5.4.99.18). Catalysed by 5-(carboxyamino)imidazole ribonucleotide mutase: BKK80_04795.
8. 1-(5-Phospho-D-ribosyl)-5-amino-4-imidazolecarboxylate <=> 1-(5'-Phosphoribosyl)-5-amino-4-(N-succinocarboxamide)-imidazole. ATP + 1-(5-Phospho-D-ribosyl)-5-amino-4-imidazolecarboxylate + L-Aspartate <=> ADP + Orthophosphate + 1-(5'-Phosphoribosyl)-5-amino-4-(N-succinocarboxamide)-imidazole (R04591, EC 6.3.2.6). Catalysed by phosphoribosylaminoimidazole-succinocarboxamide synthase: BKK80_04790.
9. 1-(5'-Phosphoribosyl)-5-amino-4-(N-succinocarboxamide)-imidazole <=> 1-(5'-Phosphoribosyl)-5-amino-4-imidazolecarboxamide. 1-(5'-Phosphoribosyl)-5-amino-4-(N-succinocarboxamide)-imidazole <=> Fumarate + 1-(5'-Phosphoribosyl)-5-amino-4-imidazolecarboxamide (R04559, EC 4.3.2.2). Catalysed by adenylosuccinate lyase: BKK80_18015.
10. 1-(5'-Phosphoribosyl)-5-amino-4-imidazolecarboxamide => 1-(5'-Phosphoribosyl)-5-formamido-4-imidazolecarboxamide. 10-Formyltetrahydrofolate + 1-(5'-Phosphoribosyl)-5-amino-4-imidazolecarboxamide <=> Tetrahydrofolate + 1-(5'-Phosphoribosyl)-5-formamido-4-imidazolecarboxamide (R04560, EC 2.1.2.3). Catalysed by phosphoribosylaminoimidazolecarboxamide formyltransferase / IMP cyclohydrolase: BKK80_04220.
11. 1-(5'-Phosphoribosyl)-5-formamido-4-imidazolecarboxamide <=> IMP. IMP + H2O <=> 1-(5'-Phosphoribosyl)-5-formamido-4-imidazolecarboxamide (R01127, EC 3.5.4.10). Catalysed by phosphoribosylaminoimidazolecarboxamide formyltransferase / IMP cyclohydrolase: BKK80_04220.

Reaction sequence 2 (genes listed for only part of it):
1. AMP => IMP. Reaction R00181.
2. IMP => Inosine. IMP + H2O <=> Inosine + Orthophosphate (R01126, EC 3.1.3.5). Catalysed by 5'-nucleotidase: BKK80_31190; 5'/3'-nucleotidase: BKK80_14840; 5'-nucleotidase / UDP-sugar diphosphatase: BKK80_33110.
3. From the substrate of step 1: AMP => Adenosine. AMP + H2O <=> Adenosine + Orthophosphate (R00183, EC 3.1.3.5). Catalysed by 5'-nucleotidase: BKK80_31190; 5'/3'-nucleotidase: BKK80_14840; 5'-nucleotidase / UDP-sugar diphosphatase: BKK80_33110.
4. Adenosine => Inosine. Adenosine + H2O <=> Inosine + Ammonia (R01560, EC 3.5.4.4). Catalysed by purine-nucleoside/S-methyl-5'-thioadenosine phosphorylase / adenosine deaminase: BKK80_12875.
5. Inosine <=> Hypoxanthine. Inosine + Orthophosphate <=> Hypoxanthine + alpha-D-Ribose 1-phosphate (R01863, EC 2.4.2.1). Catalysed by purine-nucleoside/S-methyl-5'-thioadenosine phosphorylase / adenosine deaminase: BKK80_12875; purine/pyrimidine-nucleoside phosphorylase: BKK80_17735.
6. Hypoxanthine => Xanthine. Hypoxanthine + NAD+ + H2O <=> Xanthine + NADH + H+ (R01768, EC 1.17.1.4). Catalysed by xanthine dehydrogenase small subunit: BKK80_07080; xanthine dehydrogenase large subunit: BKK80_07075.
7. Xanthine => Urate. Xanthine + NAD+ + H2O <=> Urate + NADH + H+ (R02103, EC 1.17.1.4). Catalysed by xanthine dehydrogenase small subunit: BKK80_07080; xanthine dehydrogenase large subunit: BKK80_07075.

Reaction sequence 3:
1. IMP => Xanthosine 5'-phosphate. IMP + NAD+ + H2O <=> Xanthosine 5'-phosphate + NADH + H+ (R01130, EC 1.1.1.205). Catalysed by IMP dehydrogenase: BKK80_10295.
2. Xanthosine 5'-phosphate => GMP. ATP + Xanthosine 5'-phosphate + Ammonia <=> AMP + Diphosphate + GMP (R01230, EC 6.3.5.2). Catalysed by GMP synthase (glutamine-hydrolysing): BKK80_10305, BKK80_33530. Alternatively: ATP + Xanthosine 5'-phosphate + L-Glutamine + H2O <=> AMP + Diphosphate + GMP + L-Glutamate (R01231, EC 6.3.5.2). Catalysed by GMP synthase (glutamine-hydrolysing): BKK80_10305, BKK80_33530.
3. GMP <=> GDP. ATP + GMP <=> ADP + GDP (R00332, EC 2.7.4.8). Catalysed by guanylate kinase: BKK80_06830.
4. GDP <=> GTP. ATP + GDP <=> ADP + GTP (R00330, EC 2.7.4.6). Catalysed by nucleoside-diphosphate kinase: BKK80_14800.

Reaction sequence 4:
1. IMP => N6-(1,2-Dicarboxyethyl)-AMP. GTP + IMP + L-Aspartate <=> GDP + Orthophosphate + N6-(1,2-Dicarboxyethyl)-AMP (R01135, EC 6.3.4.4). Catalysed by adenylosuccinate synthase: BKK80_11870, BKK80_14725.
2. N6-(1,2-Dicarboxyethyl)-AMP => AMP. N6-(1,2-Dicarboxyethyl)-AMP <=> Fumarate + AMP (R01083, EC 4.3.2.2). Catalysed by adenylosuccinate lyase: BKK80_18015.
3. AMP <=> ADP. ATP + AMP <=> 2 ADP (R00127, EC 2.7.4.3). Catalysed by adenylate kinase: BKK80_04985.
4. ADP <=> ATP. ATP + NDP <=> ADP + Nucleoside triphosphate (R00331, EC 2.7.4.6). Catalysed by nucleoside-diphosphate kinase: BKK80_14800.

Reaction sequence 5:
1. ADP => dADP. dADP + Thioredoxin disulfide + H2O <=> Thioredoxin + ADP (R02017, EC 1.17.4.1). Catalysed by ribonucleoside-diphosphate reductase alpha chain: BKK80_14920, BKK80_18375; ribonucleoside-diphosphate reductase beta chain: BKK80_18355.
2. dADP <=> dATP. ATP + dADP <=> ADP + dATP (R01137, EC 2.7.4.6). Catalysed by nucleoside-diphosphate kinase: BKK80_14800.
3. New starting compound: GDP => dGDP. dGDP + Thioredoxin disulfide + H2O <=> GDP + Thioredoxin (R02019, EC 1.17.4.1). Catalysed by ribonucleoside-diphosphate reductase alpha chain: BKK80_14920, BKK80_18375; ribonucleoside-diphosphate reductase beta chain: BKK80_18355.
4. dGDP <=> dGTP. ATP + dGDP <=> ADP + dGTP (R01857, EC 2.7.4.6). Catalysed by nucleoside-diphosphate kinase: BKK80_14800.
5. New starting compound: CDP => dCDP. dCDP + Thioredoxin disulfide + H2O <=> Thioredoxin + CDP (R02024, EC 1.17.4.1). Catalysed by ribonucleoside-diphosphate reductase alpha chain: BKK80_14920, BKK80_18375; ribonucleoside-diphosphate reductase beta chain: BKK80_18355.
6. dCDP => dCTP. ATP + dCDP <=> ADP + dCTP (R02326, EC 2.7.4.6). Catalysed by nucleoside-diphosphate kinase: BKK80_14800.
7. New starting compound: UDP => dUDP. dUDP + Thioredoxin disulfide + H2O <=> Thioredoxin + UDP (R02018, EC 1.17.4.1). Catalysed by ribonucleoside-diphosphate reductase alpha chain: BKK80_14920, BKK80_18375; ribonucleoside-diphosphate reductase beta chain: BKK80_18355.
8. dUDP => dUTP. ATP + dUDP <=> ADP + dUTP (R02331, EC 2.7.4.6). Catalysed by nucleoside-diphosphate kinase: BKK80_14800.

Reaction sequence 6:
1. GMP => Guanosine. GMP + H2O <=> Guanosine + Orthophosphate (R01227, EC 3.1.3.5). Catalysed by 5'-nucleotidase: BKK80_31190; 5'/3'-nucleotidase: BKK80_14840; 5'-nucleotidase / UDP-sugar diphosphatase: BKK80_33110.
2. Guanosine <=> Guanine. Guanosine + Orthophosphate <=> Guanine + alpha-D-Ribose 1-phosphate (R02147, EC 2.4.2.1). Catalysed by purine-nucleoside/S-methyl-5'-thioadenosine phosphorylase / adenosine deaminase: BKK80_12875; purine/pyrimidine-nucleoside phosphorylase: BKK80_17735.
3. Guanine => Xanthine. Guanine + H2O <=> Xanthine + Ammonia (R01676, EC 3.5.4.3). Catalysed by guanine deaminase: BKK80_07060.
4. Xanthine => Urate. Reaction R02103 (BKK80_07080, BKK80_07075), as in step 7 of reaction sequence 2.

Reaction sequence 7 (genes listed for only part of it):
1. Xanthine => Urate. Reaction R02103 (BKK80_07080, BKK80_07075), as in step 7 of reaction sequence 2.
2. Urate => 5-Hydroxyisourate. Urate + NADH + H+ + Oxygen <=> 5-Hydroxyisourate + NAD+ + H2O (R09514, EC 1.14.13.113). Catalysed by FAD-dependent urate hydroxylase: BKK80_11125, BKK80_11365.
3. 5-Hydroxyisourate => 5-Hydroxy-2-oxo-4-ureido-2,5-dihydro-1H-imidazole-5-carboxylate. 5-Hydroxyisourate + H2O <=> 5-Hydroxy-2-oxo-4-ureido-2,5-dihydro-1H-imidazole-5-carboxylate (R06601, EC 3.5.2.17). Catalysed by 5-hydroxyisourate hydrolase: BKK80_07035.
4. 5-Hydroxy-2-oxo-4-ureido-2,5-dihydro-1H-imidazole-5-carboxylate => (S)-Allantoin. 5-Hydroxy-2-oxo-4-ureido-2,5-dihydro-1H-imidazole-5-carboxylate <=> (S)-Allantoin + CO2 (R06604, EC 4.1.1.97). Catalysed by 2-oxo-4-hydroxy-4-carboxy-5-ureidoimidazoline decarboxylase: BKK80_07015.
5. (S)-Allantoin <=> Allantoate. (S)-Allantoin + H2O <=> Allantoate (R02425, EC 3.5.2.5). Catalysed by allantoinase: BKK80_07020.
6. Allantoate <=> Urea. Reaction R02422.

Further reactions:
  D-Ribose 5-phosphate => 5-Phospho-alpha-D-ribose 1-diphosphate. ATP + D-Ribose 5-phosphate <=> AMP + 5-Phospho-alpha-D-ribose 1-diphosphate (R01049, EC 2.7.6.1). Catalysed by ribose-phosphate pyrophosphokinase: BKK80_03580.
  1-(5'-Phosphoribosyl)-5-amino-4-imidazolecarboxamide <=> 5-Amino-4-imidazolecarboxyamide. 1-(5'-Phosphoribosyl)-5-amino-4-imidazolecarboxamide + Diphosphate <=> 5-Amino-4-imidazolecarboxyamide + 5-Phospho-alpha-D-ribose 1-diphosphate (R04378, EC 2.4.2.7). Catalysed by adenine phosphoribosyltransferase: BKK80_03695.
  AMP => Adenine. AMP + H2O <=> Adenine + D-Ribose 5-phosphate (R00182, EC 3.2.2.4). Catalysed by AMP nucleosidase: BKK80_20365.
  Adenine => Hypoxanthine. Adenine + H2O <=> Hypoxanthine + Ammonia (R01244, EC 3.5.4.2). Catalysed by adenine deaminase: BKK80_07065.
  Hypoxanthine => IMP. IMP + Diphosphate <=> Hypoxanthine + 5-Phospho-alpha-D-ribose 1-diphosphate (R01132, EC 2.4.2.8). Catalysed by hypoxanthine phosphoribosyltransferase: BKK80_18410.
  dAMP <=> dADP. ATP + dAMP <=> ADP + dADP (R01547, EC 2.7.4.3). Catalysed by adenylate kinase: BKK80_04985.
  dAMP <=> Deoxyadenosine. dAMP + H2O <=> Deoxyadenosine + Orthophosphate (R02088, EC 3.1.3.5, 3.1.3.89). Catalysed by 5'-nucleotidase: BKK80_31190; 5'/3'-nucleotidase: BKK80_14840; 5'-nucleotidase: BKK80_34680; 5'-nucleotidase / UDP-sugar diphosphatase: BKK80_33110.
  AMP <=> Adenine. AMP + Diphosphate <=> Adenine + 5-Phospho-alpha-D-ribose 1-diphosphate (R00190, EC 2.4.2.7). Catalysed by adenine phosphoribosyltransferase: BKK80_03695.
  Adenosine <=> AMP. ATP + Adenosine <=> ADP + AMP (R00185, EC 2.7.1.20). Catalysed by adenosine kinase: BKK80_18285.
  Adenosine <=> Adenine. Adenosine + Orthophosphate <=> Adenine + alpha-D-Ribose 1-phosphate (R01561, EC 2.4.2.1). Catalysed by purine-nucleoside/S-methyl-5'-thioadenosine phosphorylase / adenosine deaminase: BKK80_12875; purine/pyrimidine-nucleoside phosphorylase: BKK80_17735.
  Xanthine => Xanthosine 5'-phosphate. Xanthosine 5'-phosphate + Diphosphate <=> Xanthine + 5-Phospho-alpha-D-ribose 1-diphosphate (R02142, EC 2.4.2.8). Catalysed by hypoxanthine phosphoribosyltransferase: BKK80_18410.
  Xanthosine 5'-phosphate => Xanthosine. Xanthosine 5'-phosphate + H2O <=> Xanthosine + Orthophosphate (R02719, EC 3.1.3.5). Catalysed by 5'-nucleotidase: BKK80_31190; 5'/3'-nucleotidase: BKK80_14840; 5'-nucleotidase / UDP-sugar diphosphatase: BKK80_33110.
  Xanthosine <=> Xanthine. Xanthosine + Orthophosphate <=> Xanthine + alpha-D-Ribose 1-phosphate (R02297, EC 2.4.2.1). Catalysed by purine/pyrimidine-nucleoside phosphorylase: BKK80_17735.
  (S)-Allantoin <=> (R)(-)-Allantoin (R03925, EC 5.1.99.3). Catalysed by allantoin racemase: BKK80_02095.
  Allantoate => (S)-Ureidoglycine. Allantoate + H2O <=> (S)-Ureidoglycine + Ammonia + CO2 (R02423, EC 3.5.3.9). Catalysed by allantoate deiminase: BKK80_00315, BKK80_11905.
  (S)-Ureidoglycolate <=> Urea + Glyoxylate. (S)-Ureidoglycolate <=> Glyoxylate + Urea (R00776, EC 4.3.2.3). Catalysed by ureidoglycolate lyase: BKK80_34480.
  Urea => HCO3- + Ammonia. Urea + 2 H2O <=> HCO3- + 2 Ammonia (R13420, EC 3.5.1.5). Catalysed by urease subunit alpha: BKK80_07465; urease subunit beta: BKK80_07460; urease subunit gamma: BKK80_07450.
  Oxamate => Oxalate + Ammonia. Oxamate + H2O <=> Oxalate + Ammonia (R11617, EC 3.5.1.126). Catalysed by oxamate amidohydrolase: BKK80_24105.
  ADP => P1,P4-Bis(5'-adenosyl)tetraphosphate. ADP + ATP <=> Orthophosphate + P1,P4-Bis(5'-adenosyl)tetraphosphate (R00126, EC 2.7.7.53). Catalysed by sulfate adenylyltransferase (ADP) / ATP adenylyltransferase: BKK80_32905.
  P1,P4-Bis(5'-adenosyl)tetraphosphate => ADP. P1,P4-Bis(5'-adenosyl)tetraphosphate + H2O <=> 2 ADP (R00125, EC 3.6.1.41). Catalysed by bis(5'-nucleosyl)-tetraphosphatase (symmetrical): BKK80_17080.
  3',5'-Cyclic AMP => AMP. 3',5'-Cyclic AMP + H2O <=> AMP (R00191, EC 3.1.4.53). Catalysed by 3',5'-cyclic-AMP phosphodiesterase: BKK80_28785.
  Guanine => GMP. GMP + Diphosphate <=> Guanine + 5-Phospho-alpha-D-ribose 1-diphosphate (R01229, EC 2.4.2.8). Catalysed by hypoxanthine phosphoribosyltransferase: BKK80_18410.
  dGTP => dGMP. dGTP + H2O <=> dGMP + Diphosphate (R01855, EC 3.6.1.-). Catalysed by XTP/dITP diphosphohydrolase: BKK80_06805.
  dGMP <=> Deoxyguanosine. dGMP + H2O <=> Deoxyguanosine + Orthophosphate (R01968, EC 3.1.3.5, 3.1.3.89). Catalysed by 5'-nucleotidase: BKK80_31190; 5'/3'-nucleotidase: BKK80_14840; 5'-nucleotidase: BKK80_34680; 5'-nucleotidase / UDP-sugar diphosphatase: BKK80_33110.
  dGMP <=> dGDP. ATP + dGMP <=> ADP + dGDP (R02090, EC 2.7.4.8). Catalysed by guanylate kinase: BKK80_06830.
  N6-Succino-2-amino-2'-deoxyadenylate => dZMP. N6-Succino-2-amino-2'-deoxyadenylate <=> dZMP + Fumarate (R12851, EC 4.3.2.2). Catalysed by adenylosuccinate lyase: BKK80_18015.
  dZMP => dZDP. dZMP + ATP <=> dZDP + ADP (R12852, EC 2.7.4.8). Catalysed by guanylate kinase: BKK80_06830.
  dZDP => dZTP. dZDP + ATP <=> dZTP + ADP (R12853, EC 2.7.4.6). Catalysed by nucleoside-diphosphate kinase: BKK80_14800.
  dGTP => Deoxyguanosine. dGTP + H2O <=> Deoxyguanosine + Triphosphate (R01856, EC 3.1.5.1). Catalysed by dGTPase: BKK80_19470.
  GTP => Guanosine 3'-diphosphate 5'-triphosphate. ATP + GTP <=> AMP + Guanosine 3'-diphosphate 5'-triphosphate (R00429, EC 2.7.6.5). Catalysed by GTP pyrophosphokinase: BKK80_14060; GTP diphosphokinase / guanosine-3',5'-bis(diphosphate) 3'-diphosphatase: BKK80_06840.
  Guanosine 3'-diphosphate 5'-triphosphate <=> Guanosine 3',5'-bis(diphosphate). Guanosine 3'-diphosphate 5'-triphosphate + H2O <=> Guanosine 3',5'-bis(diphosphate) + Orthophosphate (R03409, EC 3.6.1.11, 3.6.1.40). Catalysed by exopolyphosphatase / guanosine-5'-triphosphate,3'-diphosphate pyrophosphatase: BKK80_15065.
  Guanosine 3',5'-bis(diphosphate) <=> GDP. Guanosine 3',5'-bis(diphosphate) + H2O <=> GDP + Diphosphate (R00336, EC 3.1.7.2). Catalysed by GTP diphosphokinase / guanosine-3',5'-bis(diphosphate) 3'-diphosphatase: BKK80_06840.
  IDP <=> ITP. ATP + IDP <=> ADP + ITP (R00722, EC 2.7.4.6). Catalysed by nucleoside-diphosphate kinase: BKK80_14800.
  ITP => IMP. ITP + H2O <=> IMP + Diphosphate (R00720, EC 3.6.1.66). Catalysed by XTP/dITP diphosphohydrolase: BKK80_06805.
  ADP-ribose => D-Ribose 5-phosphate. ADP-ribose + H2O <=> AMP + D-Ribose 5-phosphate (R01054, EC 3.6.1.13, 3.6.1.-). Catalysed by ADP-ribose diphosphatase: BKK80_07310.
  alpha-D-Ribose 1-phosphate <=> D-Ribose 5-phosphate (R01057, EC 5.4.2.2). Catalysed by phosphomannomutase / phosphoglucomutase: BKK80_05555, BKK80_16915.
  XTP => Xanthosine 5'-phosphate. XTP + H2O <=> Xanthosine 5'-phosphate + Diphosphate (R02720, EC 3.6.1.66). Catalysed by XTP/dITP diphosphohydrolase: BKK80_06805.
  dIDP <=> dITP. ATP + dIDP <=> ADP + dITP (R03530, EC 2.7.4.6). Catalysed by nucleoside-diphosphate kinase: BKK80_14800.
  dITP => 2'-Deoxyinosine 5'-phosphate. dITP + H2O <=> 2'-Deoxyinosine 5'-phosphate + Diphosphate (R03531, EC 3.6.1.66). Catalysed by XTP/dITP diphosphohydrolase: BKK80_06805.
  2',3'-Cyclic AMP => 3'-AMP. 2',3'-Cyclic AMP + H2O <=> 3'-AMP (R03537, EC 3.1.4.16). Catalysed by 2',3'-cyclic-nucleotide 2'-phosphodiesterase / 3'-nucleotidase: BKK80_05180.
  3'-AMP => Adenosine. 3'-AMP + H2O <=> Adenosine + Orthophosphate (R01562, EC 3.1.3.6). Catalysed by 2',3'-cyclic-nucleotide 2'-phosphodiesterase / 3'-nucleotidase: BKK80_05180; 5'/3'-nucleotidase: BKK80_14840.
  2',3'-Cyclic GMP => Guanosine 3'-phosphate. 2',3'-Cyclic GMP + H2O <=> Guanosine 3'-phosphate (R05135, EC 3.1.4.16). Catalysed by 2',3'-cyclic-nucleotide 2'-phosphodiesterase / 3'-nucleotidase: BKK80_05180.
  Guanosine 3'-phosphate => Guanosine. Guanosine 3'-phosphate + H2O <=> Guanosine + Orthophosphate (R02148, EC 3.1.3.6). Catalysed by 2',3'-cyclic-nucleotide 2'-phosphodiesterase / 3'-nucleotidase: BKK80_05180; 5'/3'-nucleotidase: BKK80_14840.
  Sulfate => Adenylyl sulfate. ATP + Sulfate <=> Diphosphate + Adenylyl sulfate (R00529, EC 2.7.7.4). Catalysed by sulfate adenylyltransferase subunit 1: BKK80_17410; sulfate adenylyltransferase subunit 2: BKK80_17415.
  Adenylyl sulfate => 3'-Phosphoadenylyl sulfate. ATP + Adenylyl sulfate <=> ADP + 3'-Phosphoadenylyl sulfate (R00509, EC 2.7.1.25). Catalysed by adenylylsulfate kinase: BKK80_16945.
  Adenylyl sulfate => P1,P4-Bis(5'-adenosyl)tetraphosphate. Adenylyl sulfate + ATP <=> Sulfate + P1,P4-Bis(5'-adenosyl)tetraphosphate (R01618, EC 2.7.7.53). Catalysed by sulfate adenylyltransferase (ADP) / ATP adenylyltransferase: BKK80_32905.

The pathway described above: Purine metabolism - Cupriavidus malaysiensis
KEGG pathway cup00230
Class: Metabolism > Nucleotide metabolism

Modules complete in this genome:
  De novo purine biosynthesis, PRPP + glutamine => IMP (M00048)
  Adenine ribonucleotide biosynthesis, IMP => ADP,ATP (M00049)
  Guanine ribonucleotide biosynthesis, IMP => GDP,GTP (M00050)
  Deoxyribonucleotide biosynthesis, ADP/GDP/CDP/UDP => dATP/dGTP/dCTP/dUTP (M00053)
  PRPP biosynthesis, ribose-5P => PRPP (M00005)
  Guanine ribonucleotide degradation, GMP => Urate (M00959)
  Adenine ribonucleotide degradation, AMP => Urate (M00958)
